AGORA2 Acinetobacter baumannii LAC 4: Lysine metabolism
Organism: Acinetobacter baumannii LAC 4
10 reactions and 6 genes.

1. N-acetyl-L,L-diaminopimelate deacetylase, EC 3.5.1.47
   Water + N6-Acetyl-LL-2,6-diaminoheptanedioate <=> LL-2,6-Diaminoheptanedioate + Acetate  (cytosol)
   Genes: RR41_RS04680

2. diaminopimelate epimerase, EC 5.1.1.7
   LL-2,6-Diaminoheptanedioate <=> meso-2,6-Diaminoheptanedioate  (cytosol)
   Genes: RR41_RS04440

3. diaminopimelate decarboxylase, EC 4.1.1.20
   meso-2,6-Diaminoheptanedioate + proton => Carbon dioxide + L-lysine  (cytosol)
   Genes: RR41_RS04435

4. Lysine 2,3-aminomutase (EC 5.4.3.2)
   L-lysine <=> (3S)-3,6-Diaminohexanoate  (cytosol)
   Genes: RR41_RS05395

5. dihydrodipicolinate synthase, EC 4.3.3.7
   L-Aspartate 4-semialdehyde + Pyruvate => 2,3-Dihydrodipicolinate + 2 Water + proton  (cytosol)

6. Dihydrodipicolinate reductase (NADPH), reversible, EC 1.3.1.26
   2,3-Dihydrodipicolinate + proton + Nicotinamide adenine dinucleotide phosphate - reduced <=> Nicotinamide adenine dinucleotide phosphate + 2,3,4,5-Tetrahydrodipicolinate  (cytosol)

7. 2,3,4,5-Tetrahydrodipicolinate conversion to L-2-Amino-6-oxopimelate (spontaneous)
   Water + proton + 2,3,4,5-Tetrahydrodipicolinate => L-2-Amino-6-oxopimelate  (cytosol)

8. L-2-Amino-6-oxopimelate conversion to 2,3,4,5-Tetrahydrodipicolinate (spontaneous)
   L-2-Amino-6-oxopimelate => Water + proton + 2,3,4,5-Tetrahydrodipicolinate  (cytosol)

9. tetrahydrodipicolinate succinylase, EC 2.3.1.117
   Water + Succinyl-CoA + 2,3,4,5-Tetrahydrodipicolinate => Coenzyme A + N-Succinyl-2-L-amino-6-oxoheptanedioate  (cytosol)
   Genes: RR41_RS04760

10. succinyl-diaminopimelate desuccinylase, EC 3.5.1.18
   Water + N-Succinyl-LL-2,6-diaminoheptanedioate => LL-2,6-Diaminoheptanedioate + Succinate  (cytosol)
   Genes: RR41_RS03435

Genes: RR41_RS04680, RR41_RS04435, RR41_RS04440, RR41_RS05395, RR41_RS03435, RR41_RS04760